Organism: Zea mays NC350
Source: MaizeGDB_E2P2_NC350 E2P2 pathway table (computationally predicted pathway/genome database)

Steps:
1. L-threonine => (Z)-2-aminobutenoate + H2O
   no enzyme is linked to this step in the database
2. (Z)-2-aminobutenoate => 2-iminobutanoate (spontaneous)
3. 2-iminobutanoate + H2O => 2-oxobutanoate + ammonium (EC 3.5.99.10; spontaneous)
   enzyme: 2-iminobutanoate/2-iminopropanoate deaminase, encoded by Zm00036ab332670
4. 2-oxobutanoate => 5-hydroxy-2-oxopentanoate
   no enzyme is linked to this step in the database
5. 5-hydroxy-2-oxopentanoate => 2-oxopent-4-enoate + H2O
   no enzyme is linked to this step in the database
6. 2-oxopent-4-enoate + an oxidized electron carrier => 2-oxopenta-3,4-dienoate + a reduced two electron carrier (EC 1)
   no enzyme is linked to this step in the database
7. 2-oxopenta-3,4-dienoate => 2-oxohexa-4,5-cyclopropyl-5-enoate
   no enzyme is linked to this step in the database
8. 2-oxohexa-4,5-cyclopropyl-5-enoate + acetyl-CoA + H2O => H+ + 3-hydroxy-3-carboxy-4,5-cyclopropylhex-5-enoate + coenzyme A (EC 2.3.3.-)
   no enzyme is linked to this step in the database
9. 3-hydroxy-3-carboxy-4,5-cyclopropylhex-5-enoate => 2-hydroxy-3-carboxy-4,5-cyclopropylhex-5-enoate (EC 5.4.4.-)
   no enzyme is linked to this step in the database
10. 2-hydroxy-3-carboxy-4,5-cyclopropylhex-5-enoate + an oxidized electron carrier => 2-oxo-3-carboxy-4,5-cyclopropylhex-5-enoate + a reduced two electron carrier (EC 1.1.-.-)
   no enzyme is linked to this step in the database
11. H+ + 2-oxo-3-carboxy-4,5-cyclopropylhex-5-enoate => beta-methylenecyclopropyl pyruvate + CO2 (EC 4.1.1.-)
   no enzyme is linked to this step in the database
12. beta-methylenecyclopropyl pyruvate + L-alanine <=> hypoglycin A + pyruvate (EC 2.6.1.-)
   no enzyme is linked to this step in the database
13. glutathione + hypoglycin A => hypoglycin B + L-cysteinylglycine (EC 2.3.2.2)
   enzyme: gamma-glutamyltransferase, encoded by Zm00036ab083400, Zm00036ab121260, Zm00036ab307610, Zm00036ab346460
14. 2-oxohexa-4,5-cyclopropyl-5-enoate + an aminated amino group donor <=> L-α-(methylenecyclopropyl)-glycine + a deaminated amino group donor (EC 2.6.1.-)
   no enzyme is linked to this step in the database
   follows step 7

Genes (5): Zm00036ab332670, Zm00036ab083400, Zm00036ab121260, Zm00036ab307610, Zm00036ab346460

This is the pathway hypoglycin biosynthesis

Identifier: PWY-5826
Pathway class: Toxin Biosynthesis
Expected taxonomic range: Embryophyta
Expected taxonomic range: Embryophyta
References: PMID 13144762, 16099087, 15721943

Summary (from the reference record of this pathway):
Hypoglycin A and hypoglycin B were originally identified as bioactive compounds in the ackee plant (Blighia sapida) [PMID 13144762]. These plants produce ackee fruit, the national fruit of Jamaica. Although this fruit is safe to eat when ripe, ingestion of the unripe fruit may contribute to a suite of symptoms known as "vomiting disease" that can even cause death in extreme cases [PMID 16099087]. Hypoglycin A appears to be a primary causative agent; it is present in the portion of the fruit that is consumed (the arillus), but its levels drop more than 10-fold during the ripening process. When hypoglycin A is ingested by an animal, it is converted to methylene-cyclopropyl-acetyl-coenzyme A, which can irreversibly bind to flavin-adenine-dinucleotide and interfere with the complete beta-oxidation of fatty acids [PMID 16099087]. Although enzymatic activities have been detected in ackee plants for the final two steps of the hypoglycin biosynthetic pathway, many of the steps are hypothetical and await further characterization. Some general evidence for this pathway is provided by radiotracer studies. For instance, radio-labeled threonine can be incorporated in hypoglycin A. Radio-labeled methionine can also be incorporated, but, it is hypothesized to act as the methyl donor to 2-oxobutanoate. In addition, incorporation of radiolabeled acetate into hypoglycin A is predicted to occur through the conversion of acetate to acetyl-CoA. Acetyl-CoA is then hypothesized to react with 2-oxohexa-4,5-cyclopropyl-5-enoate. Additional enzymatic assays using ackee protein extracts suggest the presence of an enzyme capable of performing this reaction to produce 3-hydroxy-3-carboxy-4,5-cyclopropylhex-5-enoate, but the precursor compound could not be isolated for in vitro assays. In general, most of the intermediates in this proposed pathway have not been isolated, and the steps in the pathway from 3-hydroxy-3-carboxy-4,5-cyclopropylhex-5-enoate to beta-methylenecyclopropyl pyruvate are only suggested by analogy to the leucine biosynthetic pathway [PMID 13978769]. A study in the related species, Billia hippocastanum led to the hypothesis that MCPG could also be used as a precursor for hypoglycin, but this has not been studied in ackee plants. Production of hypoglycin A and B occurs in a number of other plants, including Billia hippocastanum and several species in the genus Acer, including sycamore (Acer pseudoplatanus). Studying the biosynthesis of these compounds may have more widespread importance because hypoglycin A and B are part of a larger family of oligopeptide and other amino acid derivatives produced in plants. For example, γ-glutamyl peptides similar to hypoglycin B serve as precursors for a number of flavor compounds in onion, and a γ-glutamyltranspeptidase has been identified in this species [PMID 15721943]. There may be considerable opportunities for the identification of common compounds and similar enzymes found by simultaneous study of these related pathways.
